EMBL GEMs Amycolatopsis saalfeldensis DSM 44993: Histidine metabolism
Organism: Amycolatopsis saalfeldensis DSM 44993
17 reactions and 21 genes.
The model file names no subsystems; reactions are grouped by the subsystem or pathway that their identifiers have in BiGG, VMH, KEGG or MetaCyc, so a group may be only a fragment of its pathway.

reaction | equation | compartment | EC | gene rule | PMID
Allantoate amidinohydrolase  reversible | Allantoate + H2O ⇌ (-)-Ureidoglycolate + Urea | cytosol | 3.5.3.4 | WP_091623631.1 | -
Phosphoribosylpyrophosphate synthetase | ATP + Alpha-D-Ribose 5-phosphate ⇌ AMP + H+ + 5-Phospho-alpha-D-ribose 1-diphosphate | cytosol | 2.7.6.1 | WP_091612509.1 or WP_091628771.1 | -
ATP phosphoribosyltransferase | ATP + 5-Phospho-alpha-D-ribose 1-diphosphate → Diphosphate + 1-(5-Phosphoribosyl)-ATP | cytosol | 2.4.2.17 | WP_091613436.1 | -
Phosphoribosyl-ATP pyrophosphatase | H2O + 1-(5-Phosphoribosyl)-ATP → H+ + Diphosphate + 1-(5-Phosphoribosyl)-AMP | cytosol | 3.6.1.31 | WP_091614552.1 | -
Phosphoribosyl-AMP cyclohydrolase | H2O + 1-(5-Phosphoribosyl)-AMP → 1-(5-Phosphoribosyl)-5-[(5-phosphoribosylamino)methylideneamino]imidazole-4-carboxamide | cytosol | 3.5.4.19 | WP_091617606.1 | -
1-(5-phosphoribosyl)-5-[(5-phosphoribosylamino)methylideneamino)imidazole-4-carboxamide isomerase | 1-(5-Phosphoribosyl)-5-[(5-phosphoribosylamino)methylideneamino]imidazole-4-carboxamide ⇌ 5-[(5-phospho-1-deoxyribulos-1-ylamino)methylideneamino]-1-(5-phosphoribosyl)imidazole-4-carboxamide | cytosol | 5.3.1.16 | WP_091617599.1 | -
Imidazole-glycerol-3-phosphate synthase | L-Glutamine + 5-[(5-phospho-1-deoxyribulos-1-ylamino)methylideneamino]-1-(5-phosphoribosyl)imidazole-4-carboxamide → 5-Amino-1-(5-Phospho-D-ribosyl)imidazole-4-carboxamide + D-erythro-1-(Imidazol-4-yl)glycerol 3-phosphate + L-Glutamate + H+ | cytosol | 4.1.3.- | WP_091617605.1 | -
Imidazoleglycerol-phosphate dehydratase | D-erythro-1-(Imidazol-4-yl)glycerol 3-phosphate → H2O + 3-(Imidazol-4-yl)-2-oxopropyl phosphate | cytosol | 4.2.1.19 | WP_091617588.1 | -
Histidinol-phosphate transaminase | L-Glutamate + 3-(Imidazol-4-yl)-2-oxopropyl phosphate → 2-Oxoglutarate + L-Histidinol phosphate | cytosol | 2.6.1.9 | WP_091617587.1 or WP_091621656.1 or WP_091626766.1 or WP_091628964.1 | -
Histidinol-phosphatase | H2O + L-Histidinol phosphate → L-Histidinol + Phosphate | cytosol | 3.1.3.15 | WP_091624445.1 or WP_091629251.1 | -
Histidinol dehydrogenase | H2O + L-Histidinol + 2 NAD+ → 3 H+ + L-Histidine + 2 NADH | cytosol | 1.1.1.23 | WP_091617903.1 | -
Histidase r | L-Histidine → Ammonium + Urocanate | cytosol | 4.3.1.3 | WP_091616278.1 or WP_091620450.1 | -
Urocanase | H2O + Urocanate → 4-Imidazolone-5-propanoate | cytosol | 4.2.1.49 | WP_091620447.1 | -
Imidazolonepropionase | H2O + 4-Imidazolone-5-propanoate → H+ + N-Formimidoyl-L-glutamate | cytosol | 3.5.2.7 | WP_091620439.1 | -
Formimidoylglutamase | H+ + H2O + N-Formimidoyl-L-glutamate → L-Glutamate + Formamide | cytosol | 3.5.3.8 | - | -
FORGLUIH | 2 H+ + H2O + N-Formimidoyl-L-glutamate → Ammonia + N-Formyl-L-glutamate | cytosol | 3.5.3.13 | WP_091620442.1 | -
N-Formyl-L-glutamate amidohydrolase | H2O + N-Formyl-L-glutamate → Formate + L-Glutamate + 2 H+ | cytosol | 3.5.1.68 | - | -

Genes: WP_091623631.1, WP_091613436.1, WP_091620442.1, WP_091616278.1, WP_091620450.1, WP_091617903.1, WP_091624445.1, WP_091629251.1, WP_091617587.1, WP_091621656.1, WP_091626766.1, WP_091628964.1, WP_091617605.1, WP_091617588.1, WP_091620439.1, WP_091617606.1, WP_091614552.1, WP_091617599.1, WP_091612509.1, WP_091628771.1, WP_091620447.1